Pathway: Ubiquinone and other terpenoid-quinone biosynthesis - Lonchura striata (white-rumped munia)
KEGG pathway lsr00130
Organism: Lonchura striata (white-rumped munia) (Eukaryotes > Animals > Birds > Passeriformes)
Derived from the reference map by orthology, which does not show that the pathway is active here.
Class: Metabolism > Metabolism of cofactors and vitamins

Ubiquinone biosynthesis, eukaryotes, 4-hydroxybenzoate + polyprenyl-PP => ubiquinone (module M00128, complete in this genome)
1) 4-Hydroxybenzoate + all-trans-Polyprenyl diphosphate => 4-Hydroxy-3-polyprenylbenzoate. all-trans-Polyprenyl diphosphate + 4-Hydroxybenzoate <=> 4-Hydroxy-3-polyprenylbenzoate + Diphosphate (R05000, EC 2.5.1.39). Catalysed by 4-hydroxybenzoate polyprenyltransferase: COQ2 (110468515).
2) 4-Hydroxy-3-polyprenylbenzoate => 3,4-Dihydroxy-5-polyprenylbenzoate. 4-Hydroxy-3-polyprenylbenzoate + 2 Reduced [2Fe-2S] ferredoxin + Oxygen + 2 H+ <=> 3,4-Dihydroxy-5-polyprenylbenzoate + 2 Oxidized [2Fe-2S] ferredoxin + H2O (R08770, EC 1.14.15.45). Catalysed by 4-hydroxy-3-polyprenylbenzoate 5-hydroxylase / 2-methoxy-6-polyprenylphenol 4-hydroxylase: COQ6 (110477214).
3) 3,4-Dihydroxy-5-polyprenylbenzoate => 3-Methoxy-4-hydroxy-5-polyprenylbenzoate. 3,4-Dihydroxy-5-polyprenylbenzoate + S-Adenosyl-L-methionine <=> 3-Methoxy-4-hydroxy-5-polyprenylbenzoate + S-Adenosyl-L-homocysteine (R08771, EC 2.1.1.114). Catalysed by polyprenyldihydroxybenzoate methyltransferase / 3-demethylubiquinol 3-O-methyltransferase: COQ3 (110478399).
4) 3-Methoxy-4-hydroxy-5-polyprenylbenzoate => 2-Polyprenyl-6-methoxyphenol. 3-Methoxy-4-hydroxy-5-polyprenylbenzoate <=> 2-Polyprenyl-6-methoxyphenol + CO2 (R08772, EC 4.1.1.130). Catalysed by 4-hydroxy-3-methoxy-5-polyprenylbenzoate decarboxylase: COQ4 (110482239).
5) 2-Polyprenyl-6-methoxyphenol => 2-Methoxy-6-all-trans-polyprenyl-1,4-benzoquinol. 2-Polyprenyl-6-methoxyphenol + 2 Reduced [2Fe-2S] ferredoxin + Oxygen + 2 H+ <=> 2-Methoxy-6-all-trans-polyprenyl-1,4-benzoquinol + 2 Oxidized [2Fe-2S] ferredoxin + H2O (R13426, EC 1.14.15.46). Catalysed by 4-hydroxy-3-polyprenylbenzoate 5-hydroxylase / 2-methoxy-6-polyprenylphenol 4-hydroxylase: COQ6.
6) 2-Methoxy-6-all-trans-polyprenyl-1,4-benzoquinol => 5-Methoxy-2-methyl-3-(all-trans-polyprenyl)benzene-1,4-diol. S-Adenosyl-L-methionine + 2-Methoxy-6-all-trans-polyprenyl-1,4-benzoquinol <=> S-Adenosyl-L-homocysteine + 5-Methoxy-2-methyl-3-(all-trans-polyprenyl)benzene-1,4-diol (R09737, EC 2.1.1.201). Catalysed by 2-methoxy-6-polyprenyl-1,4-benzoquinol methylase: COQ5 (110481393).
7) 5-Methoxy-2-methyl-3-(all-trans-polyprenyl)benzene-1,4-diol <=> 2-Polyprenyl-3-methyl-6-methoxy-1,4-benzoquinone. Reaction R13456. No gene is listed for this step.
8) 2-Polyprenyl-3-methyl-6-methoxy-1,4-benzoquinone => 2-Polyprenyl-3-methyl-5-hydroxy-6-methoxy-1,4-benzoquinone. 2-Polyprenyl-3-methyl-6-methoxy-1,4-benzoquinone + NADH + Oxygen <=> 2-Polyprenyl-3-methyl-5-hydroxy-6-methoxy-1,4-benzoquinone + NAD+ + H2O (R13408, EC 1.14.13.253). Catalysed by 3-demethoxyubiquinone 3-hydroxylase (NADH): COQ7 (110475592).
9) 2-Polyprenyl-3-methyl-5-hydroxy-6-methoxy-1,4-benzoquinone <=> Ubiquinone. 2-Polyprenyl-3-methyl-5-hydroxy-6-methoxy-1,4-benzoquinone + S-Adenosyl-L-methionine <=> Ubiquinone + S-Adenosyl-L-homocysteine (R08781, EC 2.1.1.64). Catalysed by polyprenyldihydroxybenzoate methyltransferase / 3-demethylubiquinol 3-O-methyltransferase: COQ3.

Further reactions
* 5-Methoxy-2-methyl-3-(all-trans-polyprenyl)benzene-1,4-diol => 3-Demethylubiquinol. 5-Methoxy-2-methyl-3-(all-trans-polyprenyl)benzene-1,4-diol + Reduced acceptor + Oxygen <=> 3-Demethylubiquinol + Acceptor + H2O (R12067, EC 1.14.99.60). Catalysed by 3-demethoxyubiquinol 3-hydroxylase: COQ7.
* Phylloquinol => Vitamin K1 epoxide. Gla protein + Vitamin K1 epoxide + H2O <=> Gla protein precursor + Phylloquinol + CO2 + Oxygen (R05144, EC 4.1.1.90). Catalysed by vitamin K-dependent gamma-carboxylase: GGCX (110478265).
* Vitamin K1 epoxide => Phylloquinone. Phylloquinone + Oxidized dithiothreitol + H2O <=> Vitamin K1 epoxide + Dithiothreitol (R03511, EC 1.17.4.4). Catalysed by vitamin-K-epoxide reductase (warfarin-sensitive): VKORC1L1 (110481996), 110483486.
* Links 2-Polyprenyl-3-methyl-6-methoxy-1,4-benzoquinone and 2-Polyprenyl-3-methyl-5-hydroxy-6-methoxy-1,4-benzoquinone. 2-Polyprenyl-3-methyl-6-methoxy-1,4-benzoquinone + Reduced acceptor + Oxygen <=> 2-Polyprenyl-3-methyl-5-hydroxy-6-methoxy-1,4-benzoquinone + Acceptor + H2O (R08775, EC 1.14.13.-). Catalysed by 3-demethoxyubiquinol 3-hydroxylase: COQ7.
* Menaquinol => 2,3-Epoxymenaquinone. 2,3-Epoxymenaquinone + Gla protein + H2O <=> Menaquinol + Gla protein precursor + CO2 + Oxygen (R09991, EC 4.1.1.90). Catalysed by vitamin K-dependent gamma-carboxylase: GGCX.
* 2,3-Epoxymenaquinone => Menaquinone. 2,3-Epoxymenaquinone + Dithiothreitol <=> Menaquinone + Oxidized dithiothreitol + H2O (R09992, EC 1.17.4.4). Catalysed by vitamin-K-epoxide reductase (warfarin-sensitive): VKORC1L1, 110483486.
* L-Tyrosine => 3-(4-Hydroxyphenyl)pyruvate. L-Tyrosine + 2-Oxoglutarate <=> 3-(4-Hydroxyphenyl)pyruvate + L-Glutamate (R00734, EC 2.6.1.5). Catalysed by tyrosine aminotransferase: TAT (110468752).
* 3-(4-Hydroxyphenyl)pyruvate => Homogentisate. 3-(4-Hydroxyphenyl)pyruvate + Oxygen <=> Homogentisate + CO2 (R02521, EC 1.13.11.27). Catalysed by 4-hydroxyphenylpyruvate dioxygenase: HPD (110471749).
* 2-Hexaprenyl-3-methyl-5-hydroxy-6-methoxy-1,4-benzoquinone => Ubiquinone. 2-Hexaprenyl-3-methyl-5-hydroxy-6-methoxy-1,4-benzoquinone + S-Adenosyl-L-methionine <=> Ubiquinone-6 + S-Adenosyl-L-homocysteine (R02175, EC 2.1.1.64). Catalysed by polyprenyldihydroxybenzoate methyltransferase / 3-demethylubiquinol 3-O-methyltransferase: COQ3.
* S-Adenosyl-L-methionine + 3-Demethylubiquinone-9 <=> S-Adenosyl-L-homocysteine + Ubiquinone-9 (R07235, EC 2.1.1.64). Catalysed by polyprenyldihydroxybenzoate methyltransferase / 3-demethylubiquinol 3-O-methyltransferase: COQ3.
* 2-Polyprenyl-6-methoxyphenol + Oxygen <=> 2-Polyprenyl-6-methoxy-1,4-benzoquinone + H2O (R08773, EC 1.14.13.-). Catalysed by 4-hydroxy-3-polyprenylbenzoate 5-hydroxylase / 2-methoxy-6-polyprenylphenol 4-hydroxylase: COQ6.
* 2-Polyprenyl-6-methoxy-1,4-benzoquinone + S-Adenosyl-L-methionine <=> 2-Polyprenyl-3-methyl-6-methoxy-1,4-benzoquinone + S-Adenosyl-L-homocysteine (R08774). Catalysed by 2-methoxy-6-polyprenyl-1,4-benzoquinol methylase: COQ5.

Modules complete in this genome
* Ubiquinone biosynthesis, eukaryotes, 4-hydroxybenzoate + polyprenyl-PP => ubiquinone (M00128)
